# Protein biosynthesis > ribosome biogenesis > rRNA biosynthesis > post-transcriptional rRNA modification > pseudouridylation > H/ACA small nucleolar ribonucleoprotein (snoRNP) rRNA pseudouridylation complex

Organism: Olea europaea
Source: MapMan bin assignment (PLAZA 5.0)

Protein biosynthesis > ribosome biogenesis > rRNA biosynthesis > post-transcriptional rRNA modification > pseudouridylation > H/ACA small nucleolar ribonucleoprotein (snoRNP) rRNA pseudouridylation complex > pseudouridine synthase component Nap57/CBF5 (3):
Oeu018008.1, Oeu033774.1, Oeu008124.1

Protein biosynthesis > ribosome biogenesis > rRNA biosynthesis > post-transcriptional rRNA modification > pseudouridylation > H/ACA small nucleolar ribonucleoprotein (snoRNP) rRNA pseudouridylation complex > core component Gar1 (4):
Oeu049600.1, Oeu035720.1, Oeu059999.1, Oeu035726.1

Protein biosynthesis > ribosome biogenesis > rRNA biosynthesis > post-transcriptional rRNA modification > pseudouridylation > H/ACA small nucleolar ribonucleoprotein (snoRNP) rRNA pseudouridylation complex > non-core component Nhp2/Naf1 (1):
Oeu025511.1

Identifier: 17.1.1.2.2.1
Parent bin: Protein biosynthesis > ribosome biogenesis > rRNA biosynthesis > post-transcriptional rRNA modification > pseudouridylation
Child terms with annotated genes: Protein biosynthesis > ribosome biogenesis > rRNA biosynthesis > post-transcriptional rRNA modification > pseudouridylation > H/ACA small nucleolar ribonucleoprotein (snoRNP) rRNA pseudouridylation complex > pseudouridine synthase component Nap57/CBF5 (3); Protein biosynthesis > ribosome biogenesis > rRNA biosynthesis > post-transcriptional rRNA modification > pseudouridylation > H/ACA small nucleolar ribonucleoprotein (snoRNP) rRNA pseudouridylation complex > core component Gar1 (4); Protein biosynthesis > ribosome biogenesis > rRNA biosynthesis > post-transcriptional rRNA modification > pseudouridylation > H/ACA small nucleolar ribonucleoprotein (snoRNP) rRNA pseudouridylation complex > non-core component Nhp2/Naf1 (1)
